Reactions with no subsystem in Halopteris paniculata (part 3 of 13)
Subsystem of phaeogem Halopteris paniculata, a genome-scale metabolic model of Halopteris paniculata. It holds 1059 reactions and 3877 genes.

- a 2'-deoxyribonucleoside 5'-triphosphate + a deoxyribonucleic acid -> diphosphate + a deoxyribonucleic acid in the cytosol. RNA-directed DNA polymerase, encoded by (H_paniculata_contig6925_14861_1) or (H_paniculata_contig13568_2203_1) or (H_paniculata_contig19649_4997_1) or (H_paniculata_contig5942_13576_1 and H_paniculata_contig14850_2888_1 and H_paniculata_contig705_15011_1 and H_paniculata_contig3586_9520_1 and H_paniculata_contig9141_16962_1) or (H_paniculata_contig1947_4924_1) or (H_paniculata_contig7345_15315_1 and H_paniculata_contig32120_8647_1) or (H_paniculata_contig19293_4870_1 and H_paniculata_contig3619_9600_1) or (H_paniculata_contig30766_8330_1) or (H_paniculata_contig43053_10994_1) or (H_paniculata_contig1431_2602_1) or (H_paniculata_contig38694_10107_1 and H_paniculata_contig44044_11156_1 and H_paniculata_contig42844_10957_1 and H_paniculata_contig46181_11535_1 and H_paniculata_contig43101_11006_1 and H_paniculata_contig64349_14246_1 and H_paniculata_contig54684_12928_1 and H_paniculata_contig43988_11142_1 and H_paniculata_contig42706_10925_1 and H_paniculata_contig58689_13476_1 and H_paniculata_contig51970_12541_1 and H_paniculata_contig28251_7716_1 and H_paniculata_contig50885_12373_1 and H_paniculata_contig50384_12290_1 and H_paniculata_contig66149_14488_1 and H_paniculata_contig53054_12707_1 and H_paniculata_contig42719_10930_1 and H_paniculata_contig26599_7262_1 and H_paniculata_contig64559_14280_1 and H_paniculata_contig43942_11136_1 and H_paniculata_contig37707_9909_1 and H_paniculata_contig63158_14102_1 and H_paniculata_contig78903_15911_1 and H_paniculata_contig50146_12259_1 and H_paniculata_contig53715_12795_1 and H_paniculata_contig49892_12200_1 and H_paniculata_contig42899_10963_1 and H_paniculata_contig55893_13103_1 and H_paniculata_contig26293_7177_1 and H_paniculata_contig69384_14877_1 and H_paniculata_contig8772_16689_1 and H_paniculata_contig46009_11508_1 and H_paniculata_contig19572_4960_1 and H_paniculata_contig58688_13474_1 and H_paniculata_contig48283_11931_1 and H_paniculata_contig55727_13079_1 and H_paniculata_contig47627_11813_1 and H_paniculata_contig49796_12182_1 and H_paniculata_contig48429_11957_1 and H_paniculata_contig25925_7073_1 and H_paniculata_contig45072_11339_1 and H_paniculata_contig15018_2987_1 and H_paniculata_contig36661_9695_1 and H_paniculata_contig47297_11755_1 and H_paniculata_contig28110_7677_1 and H_paniculata_contig26469_7223_1 and H_paniculata_contig33415_8955_1 and H_paniculata_contig47106_11725_1 and H_paniculata_contig51943_12537_1) or (H_paniculata_contig44925_11308_1) or (H_paniculata_contig13324_2080_1) or (H_paniculata_contig6577_14444_1) or (H_paniculata_contig61683_13889_1) or (H_paniculata_contig74656_15447_1) or (H_paniculata_contig66556_14537_1) or (H_paniculata_contig26207_7162_1) or (H_paniculata_contig62987_14072_1) or (H_paniculata_contig45081_11342_1) or (H_paniculata_contig51650_12495_1) or (H_paniculata_contig40653_10503_1) or (H_paniculata_contig13855_2363_1) or (H_paniculata_contig52026_12559_1) or (H_paniculata_contig24340_6593_1) or (H_paniculata_contig4552_11421_1) or (H_paniculata_contig15958_3454_1) or (H_paniculata_contig60733_13761_1) or (H_paniculata_contig50705_12349_1) or (H_paniculata_contig46655_11627_1) or (H_paniculata_contig12907_1824_1) or (H_paniculata_contig32434_8728_1) or (H_paniculata_contig42106_10792_1) or (H_paniculata_contig2750_7527_1) or (H_paniculata_contig1944_4917_1) or (H_paniculata_contig3921_10205_1) or (H_paniculata_contig6947_14886_1) or (H_paniculata_contig48685_12001_1) or (H_paniculata_contig7958_15984_1) or (H_paniculata_contig31222_8440_1) or (H_paniculata_contig31543_8513_1) or (H_paniculata_contig6527_14379_1) or (H_paniculata_contig49274_12104_1) or (H_paniculata_contig60067_13678_1) or (H_paniculata_contig5742_13303_1) or (H_paniculata_contig6383_14191_1) or (H_paniculata_contig26646_7281_1) or (H_paniculata_contig38179_10007_1) or (H_paniculata_contig7662_15660_1) or (H_paniculata_contig51462_12461_1) or (H_paniculata_contig75945_15586_1) or (H_paniculata_contig8696_16632_1) or (H_paniculata_contig66197_14492_1) or (H_paniculata_contig67631_14667_1) or (H_paniculata_contig50691_12346_1) or (H_paniculata_contig14224_2565_1) or (H_paniculata_contig27197_7438_1) or (H_paniculata_contig52945_12681_1) or (H_paniculata_contig7024_14974_1) or (H_paniculata_contig13753_2311_1) or (H_paniculata_contig50149_12260_1) or (H_paniculata_contig39707_10302_1) or (H_paniculata_contig47964_11872_1) or (H_paniculata_contig56509_13181_1) or (H_paniculata_contig8858_16752_1) or (H_paniculata_contig48124_11901_1) or (H_paniculata_contig49111_12085_1) or (H_paniculata_contig57664_13349_1) or (H_paniculata_contig22193_5891_1) or (H_paniculata_contig48647_11994_1) or (H_paniculata_contig29986_8136_1) or (H_paniculata_contig29854_8107_1) or (H_paniculata_contig15061_3006_1) or (H_paniculata_contig52060_12566_1) or (H_paniculata_contig11444_940_1) or (H_paniculata_contig47715_11827_1) or (H_paniculata_contig42960_10980_1) or (H_paniculata_contig36025_9569_1) or (H_paniculata_contig57583_13330_1) or (H_paniculata_contig38168_10003_1) or (H_paniculata_contig76057_15597_1) or (H_paniculata_contig18825_4688_1) or (H_paniculata_contig49741_12173_1) or (H_paniculata_contig22205_5898_1) or (H_paniculata_contig53012_12701_1) or (H_paniculata_contig48256_11923_1) or (H_paniculata_contig40168_10405_1) or (H_paniculata_contig39470_10254_1) or (H_paniculata_contig41103_10589_1) or (H_paniculata_contig7662_15661_1) or (H_paniculata_contig43586_11081_1) or (H_paniculata_contig18271_4463_1) or (H_paniculata_contig48016_11887_1) or (H_paniculata_contig34068_9102_1) or (H_paniculata_contig1695_3890_1) or (H_paniculata_contig25367_6906_1) or (H_paniculata_contig40708_10519_1) or (H_paniculata_contig824_16258_1) or (H_paniculata_contig28610_7797_1) or (H_paniculata_contig42692_10916_1) or (H_paniculata_contig47_11698_1) or (H_paniculata_contig15355_3143_1) or (H_paniculata_contig25300_6886_1) or (H_paniculata_contig65494_14405_1) or (H_paniculata_contig27356_7487_1) or (H_paniculata_contig8335_16351_1) or (H_paniculata_contig16039_3503_1) or (H_paniculata_contig60602_13743_1) or (H_paniculata_contig3045_8249_1) or (H_paniculata_contig2256_6005_1) or (H_paniculata_contig35616_9454_1) or (H_paniculata_contig17422_4118_1) or (H_paniculata_contig1557_3248_1) or (H_paniculata_contig34086_9108_1) or (H_paniculata_contig1310_1940_1) or (H_paniculata_contig24230_6562_1) or (H_paniculata_contig28834_7860_1) or (H_paniculata_contig8266_16286_1) or (H_paniculata_contig51991_12547_1) or (H_paniculata_contig5036_12288_1) or (H_paniculata_contig1618_3562_1) or (H_paniculata_contig46511_11605_1) or (H_paniculata_contig46611_11617_1) or (H_paniculata_contig18027_4350_1) or (H_paniculata_contig28878_7872_1) or (H_paniculata_contig63078_14090_1) or (H_paniculata_contig45173_11360_1) or (H_paniculata_contig51415_12456_1) or (H_paniculata_contig34806_9283_1) or (H_paniculata_contig24372_6602_1) or (H_paniculata_contig23627_6384_1) or (H_paniculata_contig30243_8202_1) or (H_paniculata_contig4622_11547_1) or (H_paniculata_contig2355_6362_1) or (H_paniculata_contig50_12227_1) or (H_paniculata_contig14691_2799_1) or (H_paniculata_contig59489_13586_1) or (H_paniculata_contig13174_1988_1) or (H_paniculata_contig26831_7338_1) or (H_paniculata_contig6273_14035_1) or (H_paniculata_contig16211_3575_1) or (H_paniculata_contig34979_9311_1) or (H_paniculata_contig52751_12654_1) or (H_paniculata_contig4046_10467_1) or (H_paniculata_contig2713_7423_1) or (H_paniculata_contig80723_16081_1) or (H_paniculata_contig39107_10184_1) or (H_paniculata_contig48268_11928_1) or (H_paniculata_contig8253_16271_1) or (H_paniculata_contig7453_15434_1) or (H_paniculata_contig21483_5658_1) or (H_paniculata_contig77569_15788_1) or (H_paniculata_contig42087_10783_1) or (H_paniculata_contig30888_8358_1) or (H_paniculata_contig15007_2980_1) or (H_paniculata_contig50232_12274_1) or (H_paniculata_contig15060_3005_1) or (H_paniculata_contig20588_5338_1) or (H_paniculata_contig44774_11287_1) or (H_paniculata_contig45558_11430_1) or (H_paniculata_contig31140_8423_1) or (H_paniculata_contig34935_9306_1) or (H_paniculata_contig46496_11601_1) or (H_paniculata_contig45730_11460_1) or (H_paniculata_contig73109_15282_1) or (H_paniculata_contig13897_2387_1) or (H_paniculata_contig55452_13036_1) or (H_paniculata_contig12826_1776_1) or (H_paniculata_contig17991_4338_1) or (H_paniculata_contig59525_13596_1) or (H_paniculata_contig61293_13833_1) or (H_paniculata_contig28986_7896_1) or (H_paniculata_contig32218_8677_1) or (H_paniculata_contig26106_7131_1) or (H_paniculata_contig51510_12472_1) or (H_paniculata_contig7906_15930_1) or (H_paniculata_contig25443_6933_1) or (H_paniculata_contig37266_9820_1) or (H_paniculata_contig7925_15956_1) or (H_paniculata_contig5121_12430_1) or (H_paniculata_contig68310_14754_1) or (H_paniculata_contig11928_1230_1) or (H_paniculata_contig47013_11710_1) or (H_paniculata_contig25007_6812_1) or (H_paniculata_contig38362_10048_1) or (H_paniculata_contig35445_9426_1) or (H_paniculata_contig15824_3384_1) or (H_paniculata_contig30021_8153_1) or (H_paniculata_contig49552_12144_1) or (H_paniculata_contig2463_6679_1) or (H_paniculata_contig18100_4381_1) or (H_paniculata_contig31535_8511_1) or (H_paniculata_contig55870_13101_1) or (H_paniculata_contig49200_12095_1) or (H_paniculata_contig55318_13015_1) or (H_paniculata_contig32660_8773_1) or (H_paniculata_contig10377_252_1) or (H_paniculata_contig36596_9679_1) or (H_paniculata_contig1230_1459_1) or (H_paniculata_contig20143_5190_1) or (H_paniculata_contig28412_7754_1) or (H_paniculata_contig39989_10356_1) or (H_paniculata_contig14611_2767_1) or (H_paniculata_contig51753_12509_1) or (H_paniculata_contig40631_10499_1) or (H_paniculata_contig48307_11939_1) or (H_paniculata_contig8108_16128_1) or (H_paniculata_contig49554_12145_1) or (H_paniculata_contig40150_10404_1) or (H_paniculata_contig3399_9074_1) or (H_paniculata_contig42698_10917_1) or (H_paniculata_contig30169_8181_1) or (H_paniculata_contig25952_7078_1) or (H_paniculata_contig8229_16248_1) or (H_paniculata_contig6378_14180_1) or (H_paniculata_contig2077_5399_1) or (H_paniculata_contig5541_13027_1) or (H_paniculata_contig59879_13646_1) or (H_paniculata_contig7505_15484_1) or (H_paniculata_contig59286_13558_1) or (H_paniculata_contig51583_12481_1) or (H_paniculata_contig19042_4772_1) or (H_paniculata_contig62633_14024_1) or (H_paniculata_contig72085_15186_1) or (H_paniculata_contig26025_7103_1) or (H_paniculata_contig9861_17481_1) or (H_paniculata_contig3471_9257_1) or (H_paniculata_contig16977_3905_1) or (H_paniculata_contig76104_15603_1) or (H_paniculata_contig39344_10227_1) or (H_paniculata_contig1_1_1) or (H_paniculata_contig77191_15737_1) or (H_paniculata_contig21372_5617_1) or (H_paniculata_contig6766_14674_1) or (H_paniculata_contig14509_2703_1) or (H_paniculata_contig12950_1845_1) or (H_paniculata_contig18277_4466_1) or (H_paniculata_contig47646_11819_1) or (H_paniculata_contig1484_2882_1) or (H_paniculata_contig58119_13412_1) or (H_paniculata_contig47467_11792_1) or (H_paniculata_contig53823_12812_1) or (H_paniculata_contig63417_14138_1) or (H_paniculata_contig4984_12191_1) or (H_paniculata_contig13145_1967_1) or (H_paniculata_contig10590_386_1) or (H_paniculata_contig50992_12389_1) or (H_paniculata_contig47792_11842_1) or (H_paniculata_contig14203_2558_1) or (H_paniculata_contig24482_6632_1) or (H_paniculata_contig79065_15934_1) or (H_paniculata_contig30806_8347_1) or (H_paniculata_contig8337_16353_1) or (H_paniculata_contig20567_5334_1) or (H_paniculata_contig47310_11760_1) or (H_paniculata_contig9829_17456_1) or (H_paniculata_contig76968_15705_1) or (H_paniculata_contig19121_4797_1) or (H_paniculata_contig49849_12192_1) or (H_paniculata_contig8721_16653_1) or (H_paniculata_contig25991_7093_1) or (H_paniculata_contig18790_4670_1) or (H_paniculata_contig14757_2841_1) or (H_paniculata_contig2935_8000_1) or (H_paniculata_contig47731_11830_1) or (H_paniculata_contig2813_7679_1) or (H_paniculata_contig22469_5978_1) or (H_paniculata_contig5598_13115_1) or (H_paniculata_contig47752_11833_1) or (H_paniculata_contig5405_12844_1) or (H_paniculata_contig4046_10468_1) or (H_paniculata_contig54310_12882_1) or (H_paniculata_contig56096_13129_1) or (H_paniculata_contig30066_8161_1) or (H_paniculata_contig18412_4521_1) or (H_paniculata_contig27571_7545_1) or (H_paniculata_contig28033_7663_1) or (H_paniculata_contig19093_4784_1) or (H_paniculata_contig4375_11104_1) or (H_paniculata_contig33371_8944_1) or (H_paniculata_contig40824_10541_1) or (H_paniculata_contig60111_13688_1) or (H_paniculata_contig43371_11058_1) or (H_paniculata_contig4820_11915_1) or (H_paniculata_contig38968_10157_1) or (H_paniculata_contig47848_11850_1) or (H_paniculata_contig51895_12530_1) or (H_paniculata_contig63568_14152_1) or (H_paniculata_contig50835_12369_1) or (H_paniculata_contig3275_8790_1) or (H_paniculata_contig12577_1616_1) or (H_paniculata_contig23931_6474_1) or (H_paniculata_contig74212_15408_1) or (H_paniculata_contig11454_944_1) or (H_paniculata_contig31025_8390_1) or (H_paniculata_contig31589_8521_1) or (H_paniculata_contig51961_12540_1) or (H_paniculata_contig11513_979_1) or (H_paniculata_contig49693_12163_1) or (H_paniculata_contig62922_14060_1) or (H_paniculata_contig6013_13690_1) or (H_paniculata_contig1205_1304_1) or (H_paniculata_contig5662_13197_1) or (H_paniculata_contig7679_15679_1) or (H_paniculata_contig1841_4519_1) or (H_paniculata_contig27797_7599_1) or (H_paniculata_contig26783_7324_1) or (H_paniculata_contig2789_7618_1) or (H_paniculata_contig53601_12782_1) or (H_paniculata_contig8009_16035_1) or (H_paniculata_contig18302_4482_1) or (H_paniculata_contig45553_11428_1) or (H_paniculata_contig54655_12923_1) or (H_paniculata_contig37480_9865_1) or (H_paniculata_contig62135_13959_1) or (H_paniculata_contig24830_6743_1) or (H_paniculata_contig66433_14523_1) or (H_paniculata_contig2646_7221_1) or (H_paniculata_contig24513_6645_1) or (H_paniculata_contig48306_11938_1) or (H_paniculata_contig14834_2878_1) or (H_paniculata_contig72064_15184_1) or (H_paniculata_contig3522_9377_1) or (H_paniculata_contig60465_13726_1) or (H_paniculata_contig39867_10331_1) or (H_paniculata_contig17973_4329_1) or (H_paniculata_contig44423_11223_1) or (H_paniculata_contig49024_12065_1) or (H_paniculata_contig24453_6624_1) or (H_paniculata_contig42617_10894_1) or (H_paniculata_contig7625_15618_1) or (H_paniculata_contig26953_7375_1) or (H_paniculata_contig48216_11919_1) or (H_paniculata_contig16734_3800_1) or (H_paniculata_contig6398_14202_1) or (H_paniculata_contig6213_13957_1) or (H_paniculata_contig845_16447_1) or (H_paniculata_contig39571_10278_1) or (H_paniculata_contig37432_9855_1) or (H_paniculata_contig43321_11049_1) or (H_paniculata_contig33798_9035_1) or (H_paniculata_contig35296_9391_1) or (H_paniculata_contig31150_8426_1) or (H_paniculata_contig46048_11514_1) or (H_paniculata_contig5814_13418_1) or (H_paniculata_contig31771_8555_1) or (H_paniculata_contig58775_13494_1) or (H_paniculata_contig61448_13853_1) or (H_paniculata_contig5553_13053_1) or (H_paniculata_contig53995_12827_1) or (H_paniculata_contig47386_11772_1) or (H_paniculata_contig17645_4202_1) or (H_paniculata_contig46911_11681_1) or (H_paniculata_contig27502_7529_1) or (H_paniculata_contig16078_3521_1) or (H_paniculata_contig35838_9514_1) or (H_paniculata_contig14815_2867_1) or (H_paniculata_contig5220_12588_1) or (H_paniculata_contig36046_9576_1) or (H_paniculata_contig65481_14404_1) or (H_paniculata_contig67762_14688_1) or (H_paniculata_contig48583_11983_1) or (H_paniculata_contig220_5817_1) or (H_paniculata_contig39296_10218_1) or (H_paniculata_contig49212_12099_1) or (H_paniculata_contig61000_13804_1) or (H_paniculata_contig24857_6751_1) or (H_paniculata_contig17898_4297_1) or (H_paniculata_contig57260_13280_1) or (H_paniculata_contig48872_12029_1) or (H_paniculata_contig26374_7201_1) or (H_paniculata_contig2142_5634_1) or (H_paniculata_contig21428_5639_1) or (H_paniculata_contig2273_6055_1) or (H_paniculata_contig46073_11519_1) or (H_paniculata_contig17124_3979_1) or (H_paniculata_contig4917_12090_1) or (H_paniculata_contig44966_11315_1) or (H_paniculata_contig60361_13714_1) or (H_paniculata_contig39999_10358_1) or (H_paniculata_contig36290_9618_1) or (H_paniculata_contig25892_7057_1) or (H_paniculata_contig9388_17153_1) or (H_paniculata_contig26282_7176_1) or (H_paniculata_contig29764_8085_1) or (H_paniculata_contig67016_14596_1) or (H_paniculata_contig2229_5927_1) or (H_paniculata_contig72703_15244_1) or (H_paniculata_contig16571_3730_1) or (H_paniculata_contig5423_12870_1) or (H_paniculata_contig21535_5679_1) or (H_paniculata_contig25667_6990_1) or (H_paniculata_contig48636_11992_1) or (H_paniculata_contig3566_9465_1) or (H_paniculata_contig41219_10613_1) or (H_paniculata_contig30388_8233_1) or (H_paniculata_contig71084_15078_1) or (H_paniculata_contig5274_12653_1) or (H_paniculata_contig71617_15138_1) or (H_paniculata_contig4621_11544_1) or (H_paniculata_contig51513_12473_1) or (H_paniculata_contig44413_11221_1) or (H_paniculata_contig13605_2227_1) or (H_paniculata_contig40805_10534_1) or (H_paniculata_contig20343_5267_1) or (H_paniculata_contig9732_17394_1).
- a 2'-deoxyribonucleoside 5'-triphosphate + a deoxyribonucleic acid -> a deoxyribonucleic acid + 2 phosphate in the cytosol. DNA-directed DNA polymerase, encoded by (H_paniculata_contig1504_2994_1) or (H_paniculata_contig697_14911_1) or (H_paniculata_contig24964_6791_1) or (H_paniculata_contig6651_14530_1) or (H_paniculata_contig4464_11257_1) or (H_paniculata_contig23644_6389_1) or (H_paniculata_contig7794_15818_1) or (H_paniculata_contig17356_4089_1) or (H_paniculata_contig9572_17282_1) or (H_paniculata_contig559_13106_1) or (H_paniculata_contig4068_10509_1) or (H_paniculata_contig2907_7925_1) or (H_paniculata_contig1472_2819_1) or (H_paniculata_contig2242_5970_1) or (H_paniculata_contig17197_4008_1 and H_paniculata_contig17197_4009_1) or (H_paniculata_contig550_12968_1) or (H_paniculata_contig111_711_1) or (H_paniculata_contig7765_15800_1) or (H_paniculata_contig550_12967_1) or (H_paniculata_contig9174_16983_1) or (H_paniculata_contig7482_15465_1) or (H_paniculata_contig2797_7641_1) or (H_paniculata_contig6941_14884_1 and H_paniculata_contig14912_2927_1) or (H_paniculata_contig4365_11092_1) or (H_paniculata_contig38086_9989_1) or (H_paniculata_contig6927_14864_1) or (H_paniculata_contig7820_15846_1) or (H_paniculata_contig3350_8975_1 and H_paniculata_contig19543_4949_1) or (H_paniculata_contig31118_8416_1 and H_paniculata_contig32015_8624_1) or (H_paniculata_contig30177_8184_1 and H_paniculata_contig30177_8183_1) or (H_paniculata_contig1142_915_1) or (H_paniculata_contig1962_4985_1) or (H_paniculata_contig10447_296_1) or (H_paniculata_contig3350_8975_1) or (H_paniculata_contig39971_10353_1) or (H_paniculata_contig1_1_1 and H_paniculata_contig8253_16271_1 and H_paniculata_contig28610_7797_1) or (H_paniculata_contig17197_4008_1) or (H_paniculata_contig14128_2519_1) or (H_paniculata_contig15348_3140_1) or (H_paniculata_contig1781_4260_1) or (H_paniculata_contig31587_8519_1) or (H_paniculata_contig1472_2820_1) or (H_paniculata_contig4006_10391_1) or (H_paniculata_contig1208_1316_1) or (H_paniculata_contig840_16411_1) or (H_paniculata_contig14541_2720_1 and H_paniculata_contig23644_6389_1) or (H_paniculata_contig2591_7066_1) or (H_paniculata_contig17064_3955_1) or (H_paniculata_contig41129_10595_1) or (H_paniculata_contig6686_14575_1) or (H_paniculata_contig17197_4009_1) or (H_paniculata_contig184_4506_1) or (H_paniculata_contig15348_3141_1) or (H_paniculata_contig30421_8243_1) or (H_paniculata_contig9600_17307_1) or (H_paniculata_contig6941_14884_1) or (H_paniculata_contig1432_2610_1) or (H_paniculata_contig17064_3955_1 and H_paniculata_contig18042_4356_1) or (H_paniculata_contig32015_8624_1) or (H_paniculata_contig15348_3140_1 and H_paniculata_contig15348_3141_1) or (H_paniculata_contig30177_8184_1 and H_paniculata_contig9174_16983_1 and H_paniculata_contig30177_8183_1) or (H_paniculata_contig544_12892_1) or (H_paniculata_contig62951_14065_1) or (H_paniculata_contig5342_12758_1) or (H_paniculata_contig14541_2720_1) or (H_paniculata_contig1384_2355_1) or (H_paniculata_contig14912_2927_1) or (H_paniculata_contig9600_17307_1 and H_paniculata_contig10447_296_1) or (H_paniculata_contig7765_15800_1 and H_paniculata_contig5908_13534_1 and H_paniculata_contig1781_4260_1) or (H_paniculata_contig276_7552_1 and H_paniculata_contig5257_12632_1) or (H_paniculata_contig2725_7454_1 and H_paniculata_contig2725_7452_1 and H_paniculata_contig2725_7453_1 and H_paniculata_contig2124_5568_1) or (H_paniculata_contig7794_15818_1 and H_paniculata_contig39971_10353_1 and H_paniculata_contig6927_14864_1) or (H_paniculata_contig27669_7577_1) or (H_paniculata_contig2082_5414_1) or (H_paniculata_contig9784_17434_1) or (H_paniculata_contig17326_4074_1 and H_paniculata_contig42652_10907_1 and H_paniculata_contig38086_9988_1) or (H_paniculata_contig2591_7065_1) or (H_paniculata_contig30177_8184_1) or (H_paniculata_contig5908_13534_1) or (H_paniculata_contig18042_4356_1) or (H_paniculata_contig27976_7643_1) or (H_paniculata_contig18216_4433_1 and H_paniculata_contig62951_14065_1) or (H_paniculata_contig6686_14575_1 and H_paniculata_contig11900_1217_1) or (H_paniculata_contig14912_2927_1 and H_paniculata_contig6941_14885_1 and H_paniculata_contig4006_10391_1 and H_paniculata_contig6941_14884_1 and H_paniculata_contig27976_7643_1) or (H_paniculata_contig550_12968_1 and H_paniculata_contig550_12967_1) or (H_paniculata_contig14541_2720_1 and H_paniculata_contig17064_3955_1 and H_paniculata_contig18042_4356_1 and H_paniculata_contig23644_6389_1) or (H_paniculata_contig31587_8519_1 and H_paniculata_contig31587_8520_1) or (H_paniculata_contig2242_5970_1 and H_paniculata_contig15348_3140_1 and H_paniculata_contig27669_7577_1 and H_paniculata_contig24964_6791_1 and H_paniculata_contig38248_10023_1 and H_paniculata_contig15348_3141_1) or (H_paniculata_contig61471_13856_1) or (H_paniculata_contig17326_4074_1 and H_paniculata_contig38086_9988_1 and H_paniculata_contig38086_9989_1 and H_paniculata_contig30177_8184_1 and H_paniculata_contig42652_10907_1 and H_paniculata_contig9174_16983_1 and H_paniculata_contig30177_8183_1) or (H_paniculata_contig12506_1573_1 and H_paniculata_contig3800_9969_1) or (H_paniculata_contig9281_17066_1) or (H_paniculata_contig2591_7065_1 and H_paniculata_contig2591_7066_1) or (H_paniculata_contig11900_1217_1) or (H_paniculata_contig2445_6622_1) or (H_paniculata_contig27356_7487_1 and H_paniculata_contig7662_15660_1) or (H_paniculata_contig7576_15563_1) or (H_paniculata_contig13324_2080_1 and H_paniculata_contig72703_15244_1 and H_paniculata_contig3471_9257_1 and H_paniculata_contig74656_15447_1 and H_paniculata_contig7662_15661_1 and H_paniculata_contig49849_12192_1 and H_paniculata_contig4375_11104_1 and H_paniculata_contig6383_14191_1 and H_paniculata_contig8108_16128_1 and H_paniculata_contig53995_12827_1 and H_paniculata_contig14509_2703_1 and H_paniculata_contig12950_1845_1 and H_paniculata_contig60361_13714_1 and H_paniculata_contig16078_3521_1 and H_paniculata_contig8009_16035_1 and H_paniculata_contig8696_16632_1 and H_paniculata_contig8335_16351_1 and H_paniculata_contig2463_6679_1 and H_paniculata_contig34979_9311_1 and H_paniculata_contig59525_13596_1 and H_paniculata_contig1944_4917_1 and H_paniculata_contig32660_8773_1) or (H_paniculata_contig7505_15484_1) or (H_paniculata_contig12758_1732_1) or (H_paniculata_contig23650_6393_1) or (H_paniculata_contig44439_11224_1 and H_paniculata_contig32015_8624_1 and H_paniculata_contig31118_8416_1 and H_paniculata_contig14205_2559_1) or (H_paniculata_contig17326_4074_1) or (H_paniculata_contig30177_8183_1) or (H_paniculata_contig4897_12053_1) or (H_paniculata_contig43053_10994_1) or (H_paniculata_contig31587_8520_1) or (H_paniculata_contig38248_10023_1) or (H_paniculata_contig19649_4997_1) or (H_paniculata_contig1472_2819_1 and H_paniculata_contig7482_15465_1 and H_paniculata_contig1472_2820_1) or (H_paniculata_contig1535_3142_1) or (H_paniculata_contig4132_10630_1) or (H_paniculata_contig5942_13576_1 and H_paniculata_contig14850_2888_1 and H_paniculata_contig705_15011_1 and H_paniculata_contig3586_9520_1 and H_paniculata_contig9141_16962_1) or (H_paniculata_contig21372_5617_1) or (H_paniculata_contig714_15118_1) or (H_paniculata_contig52221_12590_1) or (H_paniculata_contig39707_10302_1) or (H_paniculata_contig17898_4297_1) or (H_paniculata_contig49111_12085_1) or (H_paniculata_contig26374_7201_1) or (H_paniculata_contig42692_10916_1).
- a deoxyribonucleic acid + H2O -> a 2'-deoxyribonucleoside 5'-monophosphate in the cytosol. RXN0-4961, encoded by (H_paniculata_contig2242_5970_1) or (H_paniculata_contig2907_7925_1) or (H_paniculata_contig6686_14575_1 and H_paniculata_contig11900_1217_1) or (H_paniculata_contig4068_10509_1).
- a 5'-phospho-[DNA] + a [DNA]-3'-hydroxyl + NAD+ -> a deoxyribonucleic acid + AMP + β-nicotinamide D-ribonucleotide + H+ in the cytosol. DNA joinase, encoded by (H_paniculata_contig6846_14769_1) or (H_paniculata_contig15153_3048_1) or (H_paniculata_contig3915_10191_1) or (H_paniculata_contig12451_1538_1) or (H_paniculata_contig2852_7772_1).
- a [DNA]-3'-hydroxyl + a 5'-phospho-[DNA] + ADP -> a deoxyribonucleic acid + AMP + phosphate in the cytosol. RXN-15712, encoded by (H_paniculata_contig15153_3048_1) or (H_paniculata_contig3915_10191_1) or (H_paniculata_contig12451_1538_1).
- a [DNA]-3'-hydroxyl + a 5'-phospho-[DNA] + GTP -> a deoxyribonucleic acid + GMP + diphosphate in the cytosol. RXN-15713, encoded by (H_paniculata_contig15153_3048_1) or (H_paniculata_contig3915_10191_1) or (H_paniculata_contig12451_1538_1).
- a ring-opened 7-methylguanine in DNA + H2O -> 2,6-diamino-4-hydroxy-5-(N-methyl)formamidopyrimidine + a 5'-phospho-[DNA] + a [DNA]-nucleotide-3'-phosphate + 4-oxo-2-pentenal + 2 H+ in the cytosol. oxidized purine nucleobase lesion DNA N-glycosylase, encoded by (H_paniculata_contig5345_12760_1) or (H_paniculata_contig5611_13131_1) or (H_paniculata_contig1107_692_1) or (H_paniculata_contig129_1817_1).
- cis-stilbene oxide + H2O -> (1R,2R)-1,2-diphenylethane-1,2-diol in the cytosol. cis-stilbene-oxide hydrolase, encoded by H_paniculata_contig2238_5958_1.
- a peptide with an N-terminal Xaa-L-proline + H2O -> a proteinogenic amino acid + a peptide with an N-terminal L-proline + H+ in the cytosol. 3.4.11.1-RXN, encoded by (H_paniculata_contig54_12836_1) or (H_paniculata_contig1596_3456_1) or (H_paniculata_contig6210_13951_1) or (H_paniculata_contig23140_6228_1) or (H_paniculata_contig7572_15558_1) or (H_paniculata_contig36500_9667_1).
- a proteinogenic amino acid + H2O + dioxygen -> a 2-oxo carboxylate + ammonium + hydrogen peroxide in the cytosol. L-amino-acid oxidase, encoded by (H_paniculata_contig41762_10725_1) or (H_paniculata_contig18286_4471_1).
- NADPH + H+ + a 2-oxo carboxylate -> a (2R)-2-hydroxyfatty acid + NADP+ in the cytosol. (R)-2-hydroxyacid:NAD+ oxidoreductase, encoded by H_paniculata_contig19_4754_1.
- L-alanine + a 2-oxo carboxylate <-> pyruvate + an L-amino acid in the cytosol. alanine-oxo-acid transaminase, encoded by (H_paniculata_contig4542_11407_1) or (H_paniculata_contig1597_3461_1).
- 2-oxoglutarate + D-alanine <-> D-glutamate + pyruvate in the cytosol. D-Alanine:2-oxoglutarate aminotransferase, encoded by H_paniculata_contig20301_5253_1.
- (3R)-citramalyl-CoA <-> pyruvate + acetyl-CoA in the cytosol. (R)-citramalyl-CoA lyase, encoded by H_paniculata_contig1404_2469_1.
- 3-oxopropanoate + coenzyme A + NADP+ <-> acetyl-CoA + CO2 + NADPH in the cytosol. Malonate-semialdehyde dehydrogenase (acetylating), encoded by (H_paniculata_contig7041_15001_1 and H_paniculata_contig309_8361_1) or (H_paniculata_contig1195_1240_1).
- acetyl-CoA + a 1-alkyl-2-lyso-sn-glycero-3-phosphocholine -> coenzyme A + a 2-acetyl-1-alkyl-sn-glycero-3-phosphocholine in the cytosol. 1-alkyl-2-lyso-sn-glycero-3-phosphocholine acetyltransferase, encoded by (H_paniculata_contig3490_9300_1) or (H_paniculata_contig21252_5571_1).
- H2O + a 2-acetyl-1-alkyl-sn-glycero-3-phosphocholine -> acetate + a 1-alkyl-2-lyso-sn-glycero-3-phosphocholine + H+ in the cytosol. 1-alkyl-2-acetyl-sn-glycero-3-phosphocholine acetohydrolase, encoded by (H_paniculata_contig10730_462_1) or (H_paniculata_contig574_13300_1) or (H_paniculata_contig3893_10153_1).
- an acyl-CoA + a 1-alkyl-2-lyso-sn-glycero-3-phosphocholine <-> a plasmanylcholine + coenzyme A in the cytosol. 1-alkylglycerophosphocholine O-acyltransferase, encoded by H_paniculata_contig21252_5571_1.
- α-D-glucosaminide-[heparan sulfate] + acetyl-CoA <-> N-acetyl-α-D-glucosaminide-[heparan sulfate] + coenzyme A in the cytosol. acetyl-CoA:alpha-glucosaminide N-acetyltransferase, encoded by H_paniculata_contig3961_10284_1 and H_paniculata_contig3961_10285_1 and H_paniculata_contig11248_798_1 and H_paniculata_contig20137_5187_1.
- acetyl-CoA + L-carnitine <-> O-acetyl-L-carnitine + coenzyme A in the cytosol. Acetyl-CoA:carnitine O-acetyltransferase, encoded by (H_paniculata_contig137_2281_1) or (H_paniculata_contig142_2550_1).
- acetyl-CoA + dihydrolipoamide -> coenzyme A + S-acetyldihydrolipoamide in the cytosol. dihydrolipoamide S-acyltransferase, encoded by (H_paniculata_contig1368_2265_1) or (H_paniculata_contig7698_15707_1) or (H_paniculata_contig7793_15817_1) or (H_paniculata_contig1301_1892_1) or (H_paniculata_contig4906_12071_1).
- acetyl-CoA + a [histone]-L-lysine -> a [histone]-N6-acetyl-L-lysine + coenzyme A + H+ in the cytosol. HISTONE-ACETYLTRANSFERASE-RXN, encoded by (H_paniculata_contig8201_16226_1) or (H_paniculata_contig2796_7640_1) or (H_paniculata_contig11775_1134_1) or (H_paniculata_contig9440_17192_1) or (H_paniculata_contig35168_9361_1) or (H_paniculata_contig35779_9496_1) or (H_paniculata_contig22029_5827_1) or (H_paniculata_contig8954_16818_1) or (H_paniculata_contig1246_1542_1) or (H_paniculata_contig4948_12131_1) or (H_paniculata_contig3290_8824_1) or (H_paniculata_contig1789_4291_1) or (H_paniculata_contig27110_7420_1) or (H_paniculata_contig511_12408_1) or (H_paniculata_contig593_13560_1) or (H_paniculata_contig11775_1134_1 and H_paniculata_contig11775_1133_1) or (H_paniculata_contig361_9584_1) or (H_paniculata_contig2974_8076_1) or (H_paniculata_contig11834_1176_1) or (H_paniculata_contig24467_6627_1) or (H_paniculata_contig2891_7886_1) or (H_paniculata_contig264_7208_1) or (H_paniculata_contig411_10586_1) or (H_paniculata_contig2341_6321_1) or (H_paniculata_contig3369_9005_1) or (H_paniculata_contig3473_9262_1) or (H_paniculata_contig4481_11293_1) or (H_paniculata_contig13599_2221_1) or (H_paniculata_contig6437_14251_1) or (H_paniculata_contig36953_9754_1) or (H_paniculata_contig6173_13896_1) or (H_paniculata_contig7043_15003_1) or (H_paniculata_contig21433_5641_1) or (H_paniculata_contig40_10368_1) or (H_paniculata_contig36263_9613_1) or (H_paniculata_contig38133_10001_1) or (H_paniculata_contig35789_9500_1) or (H_paniculata_contig10247_170_1) or (H_paniculata_contig7335_15303_1) or (H_paniculata_contig13629_2239_1) or (H_paniculata_contig13274_2045_1) or (H_paniculata_contig411_10586_1 and H_paniculata_contig1298_1873_1) or (H_paniculata_contig1432_2609_1) or (H_paniculata_contig9018_16863_1) or (H_paniculata_contig7500_15480_1 and H_paniculata_contig9526_17252_1 and H_paniculata_contig46229_11551_1 and H_paniculata_contig9526_17253_1 and H_paniculata_contig4948_12131_1) or (H_paniculata_contig4446_11230_1) or (H_paniculata_contig2488_6756_1) or (H_paniculata_contig9018_16863_1 and H_paniculata_contig2341_6321_1) or (H_paniculata_contig20124_5184_1) or (H_paniculata_contig1363_2240_1 and H_paniculata_contig1363_2241_1) or (H_paniculata_contig2974_8077_1) or (H_paniculata_contig1113_724_1).
- a [histone]-N6-acetyl-L-lysine + H2O -> a [histone]-L-lysine + acetate in the cytosol. histone deacetylase, encoded by (H_paniculata_contig6193_13922_1) or (H_paniculata_contig4513_11355_1) or (H_paniculata_contig1102_667_1) or (H_paniculata_contig5240_12610_1) or (H_paniculata_contig44123_11166_1 and H_paniculata_contig15511_3222_1) or (H_paniculata_contig17490_4138_1 and H_paniculata_contig51140_12416_1) or (H_paniculata_contig15948_3449_1) or (H_paniculata_contig18871_4707_1) or (H_paniculata_contig300_8147_1) or (H_paniculata_contig21186_5546_1) or (H_paniculata_contig110_650_1) or (H_paniculata_contig110_649_1 and H_paniculata_contig110_650_1) or (H_paniculata_contig45706_11455_1) or (H_paniculata_contig10572_374_1) or (H_paniculata_contig18129_4393_1) or (H_paniculata_contig479_11860_1) or (H_paniculata_contig3728_9823_1) or (H_paniculata_contig474_11776_1) or (H_paniculata_contig266_7263_1) or (H_paniculata_contig6250_14005_1) or (H_paniculata_contig51140_12416_1) or (H_paniculata_contig15511_3222_1) or (H_paniculata_contig30421_8243_1) or (H_paniculata_contig17490_4138_1) or (H_paniculata_contig110_649_1) or (H_paniculata_contig7028_14978_1) or (H_paniculata_contig6114_13821_1 and H_paniculata_contig12469_1547_1) or (H_paniculata_contig26803_7331_1 and H_paniculata_contig18421_4526_1) or (H_paniculata_contig21186_5546_1 and H_paniculata_contig18129_4393_1) or (H_paniculata_contig2445_6622_1) or (H_paniculata_contig2496_6790_1) or (H_paniculata_contig6471_14298_1).
- acetyl-CoA + an N-terminal-L-seryl-[histone H2A] -> an N-terminal Nα-acetyl-L-seryl-[histone H2A] + coenzyme A + H+ in the cytosol. RXN-17865, encoded by H_paniculata_contig3290_8824_1.
- acetyl-CoA + an N-terminal-L-seryl-[histone H4] -> an N-terminal Nα-acetyl-L-seryl-[histone H4] + coenzyme A + H+ in the cytosol. RXN-17866, encoded by H_paniculata_contig3290_8824_1.
- acetyl-CoA + an N-terminal L-methionyl-L-lysyl-[protein] -> an N-terminal Nα-acetyl-L-methionyl-L-lysyl-[protein] + coenzyme A + H+ in the cytosol. RXN-17867, encoded by (H_paniculata_contig1789_4291_1) or (H_paniculata_contig3448_9196_1).
- acetyl-CoA + an N-terminal-L-methionyl-L-valyl-[protein] -> an N-terminal Nα-acetyl-L-methionyl-L-valyl-[protein] + coenzyme A + H+ in the cytosol. RXN-17868, encoded by (H_paniculata_contig3448_9196_1) or (H_paniculata_contig1789_4291_1).
- acetyl-CoA + an N-terminal-L-methionyl-L-alanyl-[protein] -> an N-terminal-Nα-acetyl-L-methionyl-L-alanyl-[protein] + coenzyme A + H+ in the cytosol. RXN-17869, encoded by (H_paniculata_contig3448_9196_1) or (H_paniculata_contig1789_4291_1).
- acetyl-CoA + an N-terminal-L-methionyl-L-seryl-[protein] -> an N-terminal Nα-acetyl-L-methionyl-L-seryl-[protein] + coenzyme A + H+ in the cytosol. RXN-17870, encoded by (H_paniculata_contig3448_9196_1) or (H_paniculata_contig1789_4291_1).
- acetyl-CoA + an N-terminal-L-methionyl-L-threonyl-[protein] -> an N-terminal Nα-acetyl-L-methionyl-L-threonyl-[protein] + coenzyme A + H+ in the cytosol. RXN-17871, encoded by (H_paniculata_contig3448_9196_1) or (H_paniculata_contig1789_4291_1).
- acetyl-CoA + an N-terminal L-methionyl-[transmembrane protein] -> an N-terminal Nα-acetyl-L-methionyl-[transmembrane protein] + coenzyme A + H+ in the cytosol. RXN-17872, encoded by (H_paniculata_contig27110_7420_1) or (H_paniculata_contig129_1817_1) or (H_paniculata_contig5_12220_1) or (H_paniculata_contig286_7791_1).
- L-methionine + acetyl-CoA -> N-acetyl-L-methionine + coenzyme A + H+ in the cytosol. RXN0-6948, encoded by (H_paniculata_contig649_14320_1) or (H_paniculata_contig59842_13639_1 and H_paniculata_contig11834_1177_1) or (H_paniculata_contig1827_4461_1 and H_paniculata_contig6682_14569_1) or (H_paniculata_contig11834_1177_1) or (H_paniculata_contig59842_13639_1) or (H_paniculata_contig1827_4461_1).
- acetyl-CoA + an [α-tubuline]-L-lysine -> an [α-tubulin]-N6-acetyl-L-lysine + H+ + coenzyme A in the cytosol. TAT, encoded by H_paniculata_contig4325_11034_1.
- (4S)-4-hydroxy-2-oxoglutarate <-> glyoxylate + pyruvate in the cytosol. L-4-hydroxy-2-oxoglutarate aldolase, encoded by H_paniculata_contig5048_12310_1.
- glyoxylate + ammonium + NADH + H+ -> glycine + H2O + NAD+ in the cytosol. glycine dehydrogenase, encoded by (H_paniculata_contig11497_963_1 and H_paniculata_contig6837_14759_1) or (H_paniculata_contig6837_14759_1) or (H_paniculata_contig11497_963_1).
- L-allo-threonine <-> glycine + acetaldehyde in the cytosol. L-Allothreonine acetaldehyde-lyase, encoded by (H_paniculata_contig2372_6413_1 and H_paniculata_contig35934_9535_1 and H_paniculata_contig4222_10819_1) or (H_paniculata_contig35934_9535_1) or (H_paniculata_contig2372_6413_1) or (H_paniculata_contig35934_9535_1 and H_paniculata_contig4222_10819_1) or (H_paniculata_contig8900_16784_1) or (H_paniculata_contig4222_10819_1).
- 2 S-adenosyl-L-methionine + glycine -> 2 S-adenosyl-L-homocysteine + N,N-dimethylglycine + 2 H+ in the cytosol. S-adenosyl-L-methionine:glycine N-methyltransferase [N,N-dimethylglycine-forming], encoded by H_paniculata_contig529_12674_1.